Organism: Cannabis sativa

Inferred computationally, by protein orthology, from the curated rice pathway; names of forms and residue numbers follow that pathway's proteins.

Steps:

Step 1: 3-phosphoshikimate 1-carboxyvinyltransferase
Equation: IPPP + FAPP => geranylgeranyl diphosphate + PPi
Takes place in: plastid stroma
Catalyst: 3-phosphoshikimate 1-carboxyvinyltransferase, geranylgeranyl diphosphate synthase activity (EC 2.5.1.29)
Where:
  IPPP = isopentenyl diphosphate(3-)
  FAPP = 2-trans,6-trans-farnesyl diphosphate(3-)
  geranylgeranyl diphosphate = 2-trans,6-trans,10-trans-geranylgeranyl diphosphate
  3-phosphoshikimate 1-carboxyvinyltransferase = any of LOC115722947, LOC115701154

Members (2): LOC115701154, LOC115722947

Name of the pathway: Geranylgeranyldiphosphate biosynthesis II (plastidic)
Plant Reactome R-CSC-1119545; GO: geranylgeranyl diphosphate biosynthetic process (GO:0033386)

Parent pathway: Secondary metabolism